Pathway: Glutathione metabolism - Sinocyclocheilus anshuiensis
KEGG pathway sanh00480
Organism: Sinocyclocheilus anshuiensis (Eukaryotes > Animals > Fishes > Cypriniformes)
Projected from a reference pathway through KEGG orthologs, so not all of it need apply to this organism.
Class: Metabolism > Metabolism of other amino acids

Glutathione biosynthesis, glutamate => glutathione (module M00118, complete in this genome):
1) L-Glutamate => gamma-L-Glutamyl-L-cysteine. ATP + L-Glutamate + L-Cysteine <=> ADP + Orthophosphate + gamma-L-Glutamyl-L-cysteine (R00894, EC 6.3.2.2). Catalysed by glutamate---cysteine ligase catalytic subunit: 107664701, gclc (107688787); glutamate---cysteine ligase regulatory subunit: 107657862, 107699464.
2) gamma-L-Glutamyl-L-cysteine => Glutathione. ATP + gamma-L-Glutamyl-L-cysteine + Glycine <=> ADP + Orthophosphate + Glutathione (R00497, EC 6.3.2.3). Catalysed by glutathione synthase: gss (107696992).

Further reactions:
  gamma-L-Glutamyl-L-cysteine => L-Cysteine + 5-Oxoproline. gamma-L-Glutamyl-L-cysteine <=> 5-Oxoproline + L-Cysteine (R02743, EC 4.3.2.9). Catalysed by gamma-glutamylcyclotransferase: ggcta (107655114), 107659081, ggctb (107673341).
  5-Oxoproline => L-Glutamate. ATP + 5-Oxoproline + 2 H2O <=> ADP + Orthophosphate + L-Glutamate (R00251, EC 3.5.2.9). Catalysed by 5-oxoprolinase (ATP-hydrolysing): 107653252, oplah (107674627).
  NADPH + Glutathione disulfide => NADP+ + Glutathione. 2 Glutathione + NADP+ <=> Glutathione disulfide + NADPH + H+ (R00115, EC 1.8.1.7). Catalysed by glutathione reductase (NADPH): 107680343, 107680979.
  Glutathione => Glutathione disulfide. Hydrogen peroxide + 2 Glutathione <=> Glutathione disulfide + 2 H2O (R00274, EC 1.11.1.9). Catalysed by glutathione peroxidase: 107657914, 107664155, gpx9 (107666833), gpx2 (107680104), 107680649, gpx1a (107685977), 107687580, gpx8 (107703145).
  Glutathione => Cys-Gly + L-Glutamate. Glutathione + H2O <=> Cys-Gly + L-Glutamate (R00494, EC 3.4.19.13). Catalysed by gamma-glutamyltranspeptidase / glutathione hydrolase: 107668417, 107669686, 107681456, 107700059; gamma-glutamyltranspeptidase / glutathione hydrolase / leukotriene-C4 hydrolase: 107658554, ggt5b (107658589), 107689083, ggt1b (107689091), ggt1a (107703144), ggt5a (107703163).
  Cys-Gly => Glycine + L-Cysteine. Cys-Gly + H2O <=> L-Cysteine + Glycine (R00899, EC 3.4.11.1, 3.4.11.2). Catalysed by leucyl aminopeptidase: 107657328, 107703177; aminopeptidase N: 107654135, 107662300, 107674741, anpepa (107674744), anpeplb (107694949), 107701715, 107701880; cytosol aminopeptidase: 107656223, 107702362.
  Glutathione + L-Amino acid => (5-L-Glutamyl)-L-amino acid + Cys-Gly. Glutathione + L-Amino acid <=> Cys-Gly + (5-L-Glutamyl)-L-amino acid (R01262, EC 2.3.2.2). Catalysed by gamma-glutamyltranspeptidase / glutathione hydrolase: 107668417, 107669686, 107681456, 107700059; gamma-glutamyltranspeptidase / glutathione hydrolase / leukotriene-C4 hydrolase: 107658554, ggt5b, 107689083, ggt1b, ggt1a, ggt5a.
  (5-L-Glutamyl)-L-amino acid <=> 5-Oxoproline + L-Amino acid (R03749, EC 4.3.2.9). Catalysed by gamma-glutamylcyclotransferase: ggcta, 107659081, ggctb.
  Glutathione => Glutathione disulfide. Insulin + 2 Glutathione <=> Reduced insulin + Glutathione disulfide (R02824, EC 1.8.4.2). Catalysed by protein-disulfide reductase (glutathione): 107681819, 107690994.
  Glutathione => Glutathione disulfide. Lipid hydroperoxide + 2 Glutathione <=> Lipid + Glutathione disulfide + 2 H2O (R03167, EC 1.11.1.12). Catalysed by phospholipid-hydroperoxide glutathione peroxidase: 107660382.
  RX + Glutathione => R-S-Glutathione. RX + Glutathione <=> Halide + R-S-Glutathione (R03522, EC 2.5.1.18). Catalysed by glutathione S-transferase: 107653205, 107655421, 107655601, gstt1b (107661340), 107666511, 107666561, 107667312, 107667523, 107667953, 107668037, 107676517, 107679158, 107679185, 107679206, 107680678, 107683606, 107683607, 107689282, 107691015, mgst1.2 (107694246), mgst1.1 (107694287), gstr (107694386), 107697123, 107699118, 107701971; glutathione S-transferase kappa 1: 107672055, 107672119, 107682987, 107704859, 107704924; glutathione S-transferase P: 107676164, 107676166, 107678620; glutathione transferase: 107701769, lancl1 (107702553).
  R-S-Glutathione => R-S-Cysteinylglycine + L-Glutamate. R-S-Glutathione + H2O <=> R-S-Cysteinylglycine + L-Glutamate (R03916, EC 2.3.2.2). Catalysed by gamma-glutamyltranspeptidase / glutathione hydrolase: 107668417, 107669686, 107681456, 107700059; gamma-glutamyltranspeptidase / glutathione hydrolase / leukotriene-C4 hydrolase: 107658554, ggt5b, 107689083, ggt1b, ggt1a, ggt5a.
  R-S-Cysteinylglycine => S-Substituted L-cysteine + Glycine. R-S-Cysteinylglycine + H2O <=> S-Substituted L-cysteine + Glycine (R04951, EC 3.4.11.1, 3.4.11.2). Catalysed by leucyl aminopeptidase: 107657328, 107703177; aminopeptidase N: 107654135, 107662300, 107674741, anpepa, anpeplb, 107701715, 107701880; cytosol aminopeptidase: 107656223, 107702362.
  S-Substituted L-cysteine + Acetyl-CoA => S-Substituted N-acetyl-L-cysteine. Acetyl-CoA + S-Substituted L-cysteine <=> CoA + S-Substituted N-acetyl-L-cysteine (R04950, EC 2.3.1.80). Catalysed by N-acetyltransferase 8: 107664162, 107666411, 107666562, 107667058, nat8l2 (107696411).
  Glutathione => Glutathione disulfide. Protein dithiol + Glutathione disulfide <=> Protein disulfide + 2 Glutathione (R03915, EC 1.8.4.2). Catalysed by protein-disulfide reductase (glutathione): 107681819, 107690994.
  Glutathione <=> Cys-Gly + 5-Oxoproline (R11861, EC 4.3.2.7). Catalysed by glutathione-specific gamma-glutamylcyclotransferase: chac2 (107657483), 107659180, 107668209, 107686371.
  Glutathione => Glutathione disulfide. 2 Glutathione + ROOH <=> Glutathione disulfide + H2O + ROH (R12578, EC 1.11.1.27). Catalysed by peroxiredoxin 6: prdx6 (107669156), 107679380, 107698266, 107698964.
  Spermidine => Spermine. S-Adenosylmethioninamine + Spermidine <=> 5'-Methylthioadenosine + Spermine (R02869, EC 2.5.1.22). Catalysed by spermine synthase: 107669379, 107700049.
  Tryparedoxin => Tryparedoxin disulfide. 2'-Deoxyribonucleoside diphosphate + Tryparedoxin disulfide + H2O <=> Ribonucleoside diphosphate + Tryparedoxin (R08363, EC 1.17.4.1). Catalysed by ribonucleoside-diphosphate reductase subunit M1: 107673837, rrm1 (107684690); ribonucleoside-diphosphate reductase subunit M2: 107668265, rrm2 (107693794), rrm2b (107702093).
  Trypanothione => Trypanothione disulfide. 2'-Deoxyribonucleoside diphosphate + Trypanothione disulfide + H2O <=> Ribonucleoside diphosphate + Trypanothione (R08364, EC 1.17.4.1). Catalysed by ribonucleoside-diphosphate reductase subunit M1: 107673837, rrm1; ribonucleoside-diphosphate reductase subunit M2: 107668265, rrm2, rrm2b.
  NADP+ => NADPH. Isocitrate + NADP+ <=> 2-Oxoglutarate + CO2 + NADPH + H+ (R00267, EC 1.1.1.42). Catalysed by isocitrate dehydrogenase: 107663883, 107690390, idh2 (107691122), 107698523.
  NADP+ => NADPH. 6-Phospho-D-gluconate + NADP+ <=> D-Ribulose 5-phosphate + CO2 + NADPH + H+ (R01528, EC 1.1.1.44). Catalysed by 6-phosphogluconate dehydrogenase: pgd (107681986), 107695776.
  NADP+ => NADPH. beta-D-Glucose 6-phosphate + NADP+ <=> D-Glucono-1,5-lactone 6-phosphate + NADPH + H+ (R02736, EC 1.1.1.363, 1.1.1.49). Catalysed by glucose-6-phosphate 1-dehydrogenase: 107693547, g6pd (107697003).
  L-Ornithine => Putrescine. L-Ornithine <=> Putrescine + CO2 (R00670, EC 4.1.1.17). Catalysed by ornithine decarboxylase: 107687839, 107687948.
  Putrescine => Spermidine. S-Adenosylmethioninamine + Putrescine <=> 5'-Methylthioadenosine + Spermidine (R01920, EC 2.5.1.16). Catalysed by spermidine synthase: 107681959, 107695748.
  Cadaverine => Aminopropylcadaverine. S-Adenosylmethioninamine + Cadaverine <=> 5'-Methylthioadenosine + Aminopropylcadaverine (R08359, EC 2.5.1.16). Catalysed by spermidine synthase: 107681959, 107695748.

Modules complete in this genome:
  Glutathione biosynthesis, glutamate => glutathione (M00118)
